Organism: Streptomyces solincola. Proteins placed by automatic annotation (unreviewed entries).

Sub-pathway: L-threonine from L-aspartate
Step 1 of 5: aspartate kinase (EC 2.7.2.4). Genes: C6N75_19780 (A0A2S9PSY1)
  L-aspartate + ATP = 4-phospho-L-aspartate + ADP [RHEA:23776]
Step 2 of 5: aspartate-semialdehyde dehydrogenase (EC 1.2.1.11). Genes: asd (C6N75_13280, A0A2S9PWE3)
  L-aspartate 4-semialdehyde + phosphate + NADP(+) = 4-phospho-L-aspartate + NADPH + H(+) [RHEA:24284]
Step 3 of 5: homoserine dehydrogenase (EC 1.1.1.3). Genes: C6N75_08090 (A0A2S9PZ85)
  L-homoserine + NAD(+) = L-aspartate 4-semialdehyde + NADH + H(+) [RHEA:15757]
  L-homoserine + NADP(+) = L-aspartate 4-semialdehyde + NADPH + H(+) [RHEA:15761]
Step 4 of 5: homoserine kinase (EC 2.7.1.39). Genes: thrB (C6N75_08080, A0A2S9PZ77)
  L-homoserine + ATP = O-phospho-L-homoserine + ADP + H(+) [RHEA:13985]
Step 5 of 5: threonine synthase (EC 4.2.3.1). Genes: C6N75_08085 (A0A2S9PZB5)
  O-phospho-L-homoserine + H2O = L-threonine + phosphate [RHEA:10840]

Pathway: L-threonine biosynthesis (amino-acid biosynthesis) in Streptomyces solincola.
